TCA cycle VII (acetate-producers) in Fistulifera solaris
Subsystem of 16bestgem Fistulifera solaris, a genome-scale metabolic model of Fistulifera solaris. It holds 4 reactions and 27 genes.

1. citrate synthase
   acetyl-CoA + H2O + oxaloacetate => citrate + CoA + H+  (cytosol)
   Genes: (FisN_16Hh174 and FisN_16Lh174) or (FisN_20Lh154 and FisN_20Hh154)

2. fumarate hydratase, class I
   (S)-malate <=> fumarate + H2O  (cytosol)
   Genes: (FisN_UnNu106 and FisN_9Hh362 and FisN_9Hu360 and FisN_9Lh362 and FisN_5Hu270) or (FisN_4Lh585 and FisN_4Hh585) or (FisN_14Hh278 and FisN_14Lh278) or (FisN_9Hu360 and FisN_9Lh362 and FisN_9Hh362)

3. succinate dehydrogenase (ubiquinone) cytochrome b560 subunit
   an electron-transfer quinone + succinate <=> an electron-transfer quinol + fumarate  (cytosol)
   Genes: (FisN_10Lh148 and FisN_10Hh148) or (FisN_11Hh010 and FisN_11Lh010) or (FisN_15Lh182 and FisN_15Hh182) or (FisN_18Hh084 and FisN_18Lh084) or (FisN_24Hh229 and FisN_24Lh229)

4. isocitrate dehydrogenase
   D-threo-isocitrate + NADP+ <=> 2-oxoglutarate + CO2 + NADPH  (cytosol)
   Genes: (FisN_7Lh268 and FisN_7Hh268) or (FisN_9Lh340 and FisN_9Hh340)